L-tryptophan biosynthesis in Flexivirga caeni

Class: Amino-acid biosynthesis. Proteins placed by automatic annotation (unreviewed entries).

Sub-pathway: L-tryptophan from chorismate
Step 1 of 5: anthranilate synthase (EC 4.1.3.27). Genes: trpE (EFY87_18300, A0A3M9LXW9)
  chorismate + L-glutamine = anthranilate + pyruvate + L-glutamate + H(+) [RHEA:21732]
Step 2 of 5: anthranilate phosphoribosyltransferase (EC 2.4.2.18). Genes: trpD (EFY87_05460, A0A3M9MHT2)
  N-(5-phospho-beta-D-ribosyl)anthranilate + diphosphate = 5-phospho-alpha-D-ribose 1-diphosphate + anthranilate [RHEA:11768]
Step 4 of 5: indole-3-glycerol-phosphate synthase (EC 4.1.1.48). Genes: trpC (EFY87_18285, A0A3M9M0N0)
  1-(2-carboxyphenylamino)-1-deoxy-D-ribulose 5-phosphate + H(+) = (1S,2R)-1-C-(indol-3-yl)glycerol 3-phosphate + CO2 + H2O [RHEA:23476]
Step 5 of 5: tryptophan synthase (EC 4.2.1.20). Genes: trpA (EFY87_18275, A0A3M9LXW8), trpB (EFY87_18280, A0A3M9LYU2)
  (1S,2R)-1-C-(indol-3-yl)glycerol 3-phosphate + L-serine = D-glyceraldehyde 3-phosphate + L-tryptophan + H2O [RHEA:10532]
